# Limonene and pinene degradation - Streptomyces laurentii
KEGG pathway slau00903
Organism: Streptomyces laurentii (Prokaryotes > Bacteria > Actinomycetota > Streptomyces)
Projected from a reference pathway through KEGG orthologs, so not all of it need apply to this organism.
Class: Metabolism > Metabolism of terpenoids and polyketides

Reactions:
- Perillyl aldehyde => Perillic acid. Perillyl aldehyde + H2O + NAD+ <=> Perillic acid + NADH + H+ (R06366, EC 1.2.1.3). Catalysed by aldehyde dehydrogenase (NAD+): SLA_1248, SLA_1943, SLA_3342, SLA_4772, SLA_7471.
